# Protein homeostasis > proteolysis > cysteine-type peptidase activities > C15-class pyrrolidone-carboxylate peptidase

Organism: Lotus japonicus
Source: MapMan bin assignment (PLAZA 5.0)

Genes assigned to this bin (1):
- Lj5g0000397

Identifier: 19.4.1.4
Parent bin: Protein homeostasis > proteolysis > cysteine-type peptidase activities
